Chloroalkane and chloroalkene degradation in unclassified Blautia (metagenomic species pangenome msp_1851)
Subsystem of Gut microbiome atlas model msp_1851, a genome-scale metabolic model of unclassified Blautia (metagenomic species pangenome msp_1851). It holds 8 reactions.
The model file names no subsystems; reactions are grouped by the subsystem or pathway that their identifiers have in BiGG, VMH, KEGG or MetaCyc, so a group may be only a fragment of its pathway.

1. 1,2-Dichloroethane halidohydrolase, EC 3.8.1.5
   H2O + Dutch liquid <=> H+ + Cl- + 2-Chloroethanol  (cytosol)

2. trans-1,3-Dichloropropene chlorohydrolase, EC 3.8.1.5
   H2O + trans-1,3-Dichloropropene <=> H+ + Cl- + trans-3-Chloro-2-propene-1-ol  (cytosol)

3. cis-1,3-Dichloropropene chlorohydrolase, EC 3.8.1.5
   H2O + cis-1,3-Dichloropropene <=> H+ + Cl- + cis-3-Chloro-2-propene-1-ol  (cytosol)

4. cis-3-Chloro-2-propene-1-ol:NAD+ oxidoreductase, EC 1.1.1.1
   NAD + cis-3-Chloro-2-propene-1-ol <=> NADH + H+ + cis-3-Chloroallyl aldehyde  (cytosol)

5. rxn06890, EC 1.2.1.3
   H2O + cis-3-Chloroallyl aldehyde => 3 H+ + cis-3-Chloroacrylic acid  (cytosol)

6. trans-3-Chloro-2-propene-1-ol:NAD+ oxidoreductase, EC 1.1.1.1
   NAD + trans-3-Chloro-2-propene-1-ol <=> NADH + H+ + 3-Chloroallyl aldehyde  (cytosol)

7. rxn03552, EC 1.2.1.3
   H2O + 3-Chloroallyl aldehyde => 3 H+ + trans-3-Chloroacrylic acid  (cytosol)

8. Chloroacetaldehyde:NAD+ oxidoreductase, EC 1.2.1.3
   H2O + NAD + 2-Chloroethanal => NADH + 2 H+ + Chloroacetic acid  (cytosol)